# Metabolism of xenobiotics by cytochrome P450 - Drosophila navojoa
KEGG pathway dnv00980
Organism: Drosophila navojoa (Eukaryotes > Animals > Insects > Diptera)
Projected from a reference pathway through KEGG orthologs, so not all of it need apply to this organism.
Class: Metabolism > Xenobiotics biodegradation and metabolism

Reactions
- (1R,2S)-Naphthalene 1,2-oxide => (1R)-Hydroxy-(2R)-glutathionyl-1,2-dihydronaphthalene. (1R,2S)-Naphthalene 1,2-oxide + Glutathione <=> (1R)-Hydroxy-(2R)-glutathionyl-1,2-dihydronaphthalene (R07002, EC 2.5.1.18). Catalysed by glutathione S-transferase: GstE11 (108655205), GstE10 (108653888), 108653890, 108653891, 108653892, GstE9 (108653893), Mgstl (108656548), GstE12 (108654243), 108656868, 108656869, gfzf (108659557), GstT1 (108653256), GstE14 (108655247), 108658502, GstT4 (108656571), 108659280, 108659281, 108659283, GstE13 (108653305), GstT3 (115565001), 115562992, GstD11 (115562309), 115562310, 115562311, 115564434, 115563791, 115563793; prostaglandin-H2 D-isomerase / glutathione transferase: GstS1 (108654342).
- 1,2-Dihydronaphthalene-1,2-diol => Naphthalene-1,2-diol. 1,2-Dihydronaphthalene-1,2-diol + NADP+ <=> Naphthalene-1,2-diol + NADPH + H+ (R07015, EC 1.3.1.20). Catalysed by dihydrodiol dehydrogenase / D-xylose 1-dehydrogenase (NADP): 108657724, 115562357, 115562360.
- (1S,2R)-Naphthalene 1,2-oxide => (1R)-Glutathionyl-(2R)-hydroxy-1,2-dihydronaphthalene. (1S,2R)-Naphthalene 1,2-oxide + Glutathione <=> (1R)-Glutathionyl-(2R)-hydroxy-1,2-dihydronaphthalene (R07003, EC 2.5.1.18). Catalysed by glutathione S-transferase: GstE11, GstE10, 108653890, 108653891, 108653892, GstE9, Mgstl, GstE12, 108656868, 108656869, gfzf, GstT1, GstE14, 108658502, GstT4, 108659280, 108659281, 108659283, GstE13, GstT3, 115562992, GstD11, 115562310, 115562311, 115564434, 115563791, 115563793; prostaglandin-H2 D-isomerase / glutathione transferase: GstS1.
- (1S,2R)-Naphthalene 1,2-oxide => (1S)-Hydroxy-(2S)-glutathionyl-1,2-dihydronaphthalene. (1S,2R)-Naphthalene 1,2-oxide + Glutathione <=> (1S)-Hydroxy-(2S)-glutathionyl-1,2-dihydronaphthalene (R07004, EC 2.5.1.18). Catalysed by glutathione S-transferase: GstE11, GstE10, 108653890, 108653891, 108653892, GstE9, Mgstl, GstE12, 108656868, 108656869, gfzf, GstT1, GstE14, 108658502, GstT4, 108659280, 108659281, 108659283, GstE13, GstT3, 115562992, GstD11, 115562310, 115562311, 115564434, 115563791, 115563793; prostaglandin-H2 D-isomerase / glutathione transferase: GstS1.
- 1-Nitronaphthalene-7,8-oxide => 1-Nitro-7-hydroxy-8-glutathionyl-7,8-dihydronaphthalene. 1-Nitronaphthalene-7,8-oxide + Glutathione <=> 1-Nitro-7-hydroxy-8-glutathionyl-7,8-dihydronaphthalene (R07023, EC 2.5.1.18). Catalysed by glutathione S-transferase: GstE11, GstE10, 108653890, 108653891, 108653892, GstE9, Mgstl, GstE12, 108656868, 108656869, gfzf, GstT1, GstE14, 108658502, GstT4, 108659280, 108659281, 108659283, GstE13, GstT3, 115562992, GstD11, 115562310, 115562311, 115564434, 115563791, 115563793; prostaglandin-H2 D-isomerase / glutathione transferase: GstS1.
- 1-Nitronaphthalene-7,8-oxide => 1-Nitro-7-glutathionyl-8-hydroxy-7,8-dihydronaphthalene. 1-Nitronaphthalene-7,8-oxide + Glutathione <=> 1-Nitro-7-glutathionyl-8-hydroxy-7,8-dihydronaphthalene (R07024, EC 2.5.1.18). Catalysed by glutathione S-transferase: GstE11, GstE10, 108653890, 108653891, 108653892, GstE9, Mgstl, GstE12, 108656868, 108656869, gfzf, GstT1, GstE14, 108658502, GstT4, 108659280, 108659281, 108659283, GstE13, GstT3, 115562992, GstD11, 115562310, 115562311, 115564434, 115563791, 115563793; prostaglandin-H2 D-isomerase / glutathione transferase: GstS1.
- 1-Nitronaphthalene-5,6-oxide => 1-Nitro-5-hydroxy-6-glutathionyl-5,6-dihydronaphthalene. 1-Nitronaphthalene-5,6-oxide + Glutathione <=> 1-Nitro-5-hydroxy-6-glutathionyl-5,6-dihydronaphthalene (R07025, EC 2.5.1.18). Catalysed by glutathione S-transferase: GstE11, GstE10, 108653890, 108653891, 108653892, GstE9, Mgstl, GstE12, 108656868, 108656869, gfzf, GstT1, GstE14, 108658502, GstT4, 108659280, 108659281, 108659283, GstE13, GstT3, 115562992, GstD11, 115562310, 115562311, 115564434, 115563791, 115563793; prostaglandin-H2 D-isomerase / glutathione transferase: GstS1.
- 1-Nitronaphthalene-5,6-oxide => 1-Nitro-5-glutathionyl-6-hydroxy-5,6-dihydronaphthalene. 1-Nitronaphthalene-5,6-oxide + Glutathione <=> 1-Nitro-5-glutathionyl-6-hydroxy-5,6-dihydronaphthalene (R07026, EC 2.5.1.18). Catalysed by glutathione S-transferase: GstE11, GstE10, 108653890, 108653891, 108653892, GstE9, Mgstl, GstE12, 108656868, 108656869, gfzf, GstT1, GstE14, 108658502, GstT4, 108659280, 108659281, 108659283, GstE13, GstT3, 115562992, GstD11, 115562310, 115562311, 115564434, 115563791, 115563793; prostaglandin-H2 D-isomerase / glutathione transferase: GstS1.
- Bromobenzene-3,4-oxide => 3,4-Dihydro-3-hydroxy-4-S-glutathionyl bromobenzene. Bromobenzene-3,4-oxide + Glutathione <=> 3,4-Dihydro-3-hydroxy-4-S-glutathionyl bromobenzene (R07069, EC 2.5.1.18). Catalysed by glutathione S-transferase: GstE11, GstE10, 108653890, 108653891, 108653892, GstE9, Mgstl, GstE12, 108656868, 108656869, gfzf, GstT1, GstE14, 108658502, GstT4, 108659280, 108659281, 108659283, GstE13, GstT3, 115562992, GstD11, 115562310, 115562311, 115564434, 115563791, 115563793; prostaglandin-H2 D-isomerase / glutathione transferase: GstS1.
- Bromobenzene-2,3-oxide => 2,3-Dihydro-2-S-glutathionyl-3-hydroxy bromobenzene. Bromobenzene-2,3-oxide + Glutathione <=> 2,3-Dihydro-2-S-glutathionyl-3-hydroxy bromobenzene (R07070, EC 2.5.1.18). Catalysed by glutathione S-transferase: GstE11, GstE10, 108653890, 108653891, 108653892, GstE9, Mgstl, GstE12, 108656868, 108656869, gfzf, GstT1, GstE14, 108658502, GstT4, 108659280, 108659281, 108659283, GstE13, GstT3, 115562992, GstD11, 115562310, 115562311, 115564434, 115563791, 115563793; prostaglandin-H2 D-isomerase / glutathione transferase: GstS1.
- Benzo[a]pyrene-7,8-dihydrodiol => 7,8-Dihydro-7-hydroxy-8-S-glutathionyl-benzo[a]pyrene. Benzo[a]pyrene-7,8-dihydrodiol + Glutathione <=> 7,8-Dihydro-7-hydroxy-8-S-glutathionyl-benzo[a]pyrene + H2O (R07084, EC 2.5.1.18). Catalysed by glutathione S-transferase: GstE11, GstE10, 108653890, 108653891, 108653892, GstE9, Mgstl, GstE12, 108656868, 108656869, gfzf, GstT1, GstE14, 108658502, GstT4, 108659280, 108659281, 108659283, GstE13, GstT3, 115562992, GstD11, 115562310, 115562311, 115564434, 115563791, 115563793; prostaglandin-H2 D-isomerase / glutathione transferase: GstS1.
- Benzo[a]pyrene-4,5-oxide => 4,5-Dihydro-4-hydroxy-5-S-glutathionyl-benzo[a]pyrene. Benzo[a]pyrene-4,5-oxide + Glutathione <=> 4,5-Dihydro-4-hydroxy-5-S-glutathionyl-benzo[a]pyrene (R07083, EC 2.5.1.18). Catalysed by glutathione S-transferase: GstE11, GstE10, 108653890, 108653891, 108653892, GstE9, Mgstl, GstE12, 108656868, 108656869, gfzf, GstT1, GstE14, 108658502, GstT4, 108659280, 108659281, 108659283, GstE13, GstT3, 115562992, GstD11, 115562310, 115562311, 115564434, 115563791, 115563793; prostaglandin-H2 D-isomerase / glutathione transferase: GstS1.
- 2,2-Dichloroacetaldehyde => S-(2,2-Dichloro-1-hydroxy)ethyl glutathione. 2,2-Dichloroacetaldehyde + Glutathione <=> S-(2,2-Dichloro-1-hydroxy)ethyl glutathione (R07091, EC 2.5.1.18). Catalysed by glutathione S-transferase: GstE11, GstE10, 108653890, 108653891, 108653892, GstE9, Mgstl, GstE12, 108656868, 108656869, gfzf, GstT1, GstE14, 108658502, GstT4, 108659280, 108659281, 108659283, GstE13, GstT3, 115562992, GstD11, 115562310, 115562311, 115564434, 115563791, 115563793; prostaglandin-H2 D-isomerase / glutathione transferase: GstS1.
- 1,1-Dichloroethylene epoxide => 2-(S-Glutathionyl)acetyl chloride. 1,1-Dichloroethylene epoxide + Glutathione <=> 2-(S-Glutathionyl)acetyl chloride + Hydrochloric acid (R07092, EC 2.5.1.18). Catalysed by glutathione S-transferase: GstE11, GstE10, 108653890, 108653891, 108653892, GstE9, Mgstl, GstE12, 108656868, 108656869, gfzf, GstT1, GstE14, 108658502, GstT4, 108659280, 108659281, 108659283, GstE13, GstT3, 115562992, GstD11, 115562310, 115562311, 115564434, 115563791, 115563793; prostaglandin-H2 D-isomerase / glutathione transferase: GstS1.
- 2-(S-Glutathionyl)acetyl chloride => 2-(S-Glutathionyl)acetyl glutathione. 2-(S-Glutathionyl)acetyl chloride + Glutathione <=> 2-(S-Glutathionyl)acetyl glutathione + Hydrochloric acid (R07094, EC 2.5.1.18). Catalysed by glutathione S-transferase: GstE11, GstE10, 108653890, 108653891, 108653892, GstE9, Mgstl, GstE12, 108656868, 108656869, gfzf, GstT1, GstE14, 108658502, GstT4, 108659280, 108659281, 108659283, GstE13, GstT3, 115562992, GstD11, 115562310, 115562311, 115564434, 115563791, 115563793; prostaglandin-H2 D-isomerase / glutathione transferase: GstS1.
- Chloroacetyl chloride => S-(2-Chloroacetyl)glutathione. Chloroacetyl chloride + Glutathione <=> S-(2-Chloroacetyl)glutathione + Hydrochloric acid (R07093, EC 2.5.1.18). Catalysed by glutathione S-transferase: GstE11, GstE10, 108653890, 108653891, 108653892, GstE9, Mgstl, GstE12, 108656868, 108656869, gfzf, GstT1, GstE14, 108658502, GstT4, 108659280, 108659281, 108659283, GstE13, GstT3, 115562992, GstD11, 115562310, 115562311, 115564434, 115563791, 115563793; prostaglandin-H2 D-isomerase / glutathione transferase: GstS1.
- Chloral hydrate => Trichloroethanol. Chloral hydrate + NADH + H+ <=> Trichloroethanol + NAD+ + H2O (R07105, EC 1.1.1.1). Catalysed by alcohol dehydrogenase: Adh (115563011), 115563012; S-(hydroxymethyl)glutathione dehydrogenase / alcohol dehydrogenase: Fdh (108650808).
- Trichloroethanol <=> Trichloroethanol glucuronide. Trichloroethanol + UDP-glucuronate <=> Trichloroethanol glucuronide + UDP (R07106, EC 2.4.1.17). Catalysed by glucuronosyltransferase: Ugt301D1 (115562382), Ugt37D1 (108657700), Ugt37E1 (115563156), Ugt37C2 (115563157), Ugt303A1 (108649186), 108658111, 115562544, Ugt49B2 (108649628), 108652148, Ugt317A1 (108654485), 115564107, Ugt36F1 (115564108), Ugt36D1 (115564110), Ugt307A1 (108658559), Ugt304A1 (108651198), Ugt316A1 (108652259), 108653555, Ugt49C1 (108653556), 108653557, Ugt36A1 (115563627), Ugt35C1 (108659906), Ugt35A1 (108659923), 108649200.
- Trichloroethene => S-(1,2-Dichlorovinyl)glutathione. Trichloroethene + Glutathione <=> S-(1,2-Dichlorovinyl)glutathione + Hydrochloric acid (R07100, EC 2.5.1.18). Catalysed by glutathione S-transferase: GstE11, GstE10, 108653890, 108653891, 108653892, GstE9, Mgstl, GstE12, 108656868, 108656869, gfzf, GstT1, GstE14, 108658502, GstT4, 108659280, 108659281, 108659283, GstE13, GstT3, 115562992, GstD11, 115562310, 115562311, 115564434, 115563791, 115563793; prostaglandin-H2 D-isomerase / glutathione transferase: GstS1.
- 2-Bromoacetaldehyde => S-(Formylmethyl)glutathione. 2-Bromoacetaldehyde + Glutathione <=> S-(Formylmethyl)glutathione + Hydrobromic acid (R07116, EC 2.5.1.18). Catalysed by glutathione S-transferase: GstE11, GstE10, 108653890, 108653891, 108653892, GstE9, Mgstl, GstE12, 108656868, 108656869, gfzf, GstT1, GstE14, 108658502, GstT4, 108659280, 108659281, 108659283, GstE13, GstT3, 115562992, GstD11, 115562310, 115562311, 115564434, 115563791, 115563793; prostaglandin-H2 D-isomerase / glutathione transferase: GstS1.
- 1,2-Dibromoethane => Glutathione episulfonium ion. 1,2-Dibromoethane + Glutathione + H+ <=> Glutathione episulfonium ion + 2 Hydrobromic acid (R07113, EC 2.5.1.18). Catalysed by glutathione S-transferase: GstE11, GstE10, 108653890, 108653891, 108653892, GstE9, Mgstl, GstE12, 108656868, 108656869, gfzf, GstT1, GstE14, 108658502, GstT4, 108659280, 108659281, 108659283, GstE13, GstT3, 115562992, GstD11, 115562310, 115562311, 115564434, 115563791, 115563793; prostaglandin-H2 D-isomerase / glutathione transferase: GstS1.
- Aflatoxin B1-exo-8,9-epoxide => Aflatoxin B1exo-8,9-epoxide-GSH. Aflatoxin B1-exo-8,9-epoxide + Glutathione <=> Aflatoxin B1exo-8,9-epoxide-GSH (R09409, EC 2.5.1.18). Catalysed by glutathione S-transferase: GstE11, GstE10, 108653890, 108653891, 108653892, GstE9, Mgstl, GstE12, 108656868, 108656869, gfzf, GstT1, GstE14, 108658502, GstT4, 108659280, 108659281, 108659283, GstE13, GstT3, 115562992, GstD11, 115562310, 115562311, 115564434, 115563791, 115563793; prostaglandin-H2 D-isomerase / glutathione transferase: GstS1.
- Links 4-(Methylnitrosamino)-1-(3-pyridyl)-1-butanol and 4-(Methylnitrosamino)-1-(3-pyridyl)-1-butanol glucuronide. 4-(Methylnitrosamino)-1-(3-pyridyl)-1-butanol + UDP-glucuronate <=> 4-(Methylnitrosamino)-1-(3-pyridyl)-1-butanol glucuronide + UDP (R09426, EC 2.4.1.17). Catalysed by glucuronosyltransferase: Ugt301D1, Ugt37D1, Ugt37E1, Ugt37C2, Ugt303A1, 108658111, 115562544, Ugt49B2, 108652148, Ugt317A1, 115564107, Ugt36F1, Ugt36D1, Ugt307A1, Ugt304A1, Ugt316A1, 108653555, Ugt49C1, 108653557, Ugt36A1, Ugt35C1, Ugt35A1, 108649200.
- Links 4-(Methylnitrosamino)-1-(3-pyridyl)-1-butanol and NNAL-N-glucuronide. 4-(Methylnitrosamino)-1-(3-pyridyl)-1-butanol + UDP-glucuronate <=> NNAL-N-glucuronide + UDP (R09427, EC 2.4.1.17). Catalysed by glucuronosyltransferase: Ugt301D1, Ugt37D1, Ugt37E1, Ugt37C2, Ugt303A1, 108658111, 115562544, Ugt49B2, 108652148, Ugt317A1, 115564107, Ugt36F1, Ugt36D1, Ugt307A1, Ugt304A1, Ugt316A1, 108653555, Ugt49C1, 108653557, Ugt36A1, Ugt35C1, Ugt35A1, 108649200.
